Organism: Chitinophaga varians. Proteins placed by automatic annotation (unreviewed entries).

Member: UDP-3-O-(3-hydroxymyristoyl)glucosamine N-acyltransferase (EC 2.3.1.191). Genes: lpxD (HGH92_14250, A0A847RR47)
  a UDP-3-O-[(3R)-3-hydroxyacyl]-alpha-D-glucosamine + a (3R)-hydroxyacyl-[ACP] = a UDP-2-N,3-O-bis[(3R)-3-hydroxyacyl]-alpha-D-glucosamine + holo-[ACP] + H(+) [RHEA:53836]

Pathway: LPS lipid A biosynthesis (bacterial outer membrane biogenesis) in Chitinophaga varians.
